A KEGG organism pathway
Organism: Chryseolinea soli (Prokaryotes > Bacteria > Bacteroidota > Chryseolinea)
Genes are placed on KEGG's reference pathway by orthology. The organism may not use every step.

Genes:
  D4L85_15665: DUF4981 domain-containing protein [K01190; EC 3.2.1.23]
  D4L85_22300: beta-N-acetylhexosaminidase [K12373; EC 3.2.1.52]
  D4L85_30300: beta-N-acetylhexosaminidase [K12373; EC 3.2.1.52]
  D4L85_13655: beta-N-acetylhexosaminidase [K12373; EC 3.2.1.52]
  D4L85_23640: glycoside hydrolase [K12373; EC 3.2.1.52]
  D4L85_26445: beta-N-acetylhexosaminidase [K14459; EC 3.2.1.52]
  D4L85_22910: alpha-L-fucosidase [K01206; EC 3.2.1.51]
  D4L85_07940: alpha-L-fucosidase [K01206; EC 3.2.1.51]
  D4L85_24005: alpha-L-fucosidase [K01206; EC 3.2.1.51]
  D4L85_24775: alpha-L-fucosidase [K01206; EC 3.2.1.51]
  D4L85_25070: alpha-L-fucosidase [K01206; EC 3.2.1.51]
  D4L85_25215: glycoside hydrolase family 29 [K01206; EC 3.2.1.51]
  D4L85_04065: alpha-L-fucosidase [K01206; EC 3.2.1.51]
  D4L85_22375: glycoside hydrolase family 95 protein [K15923; EC 3.2.1.51]
  D4L85_24695: glycoside hydrolase family 95 protein [K15923; EC 3.2.1.51]
  D4L85_25045: glycoside hydrolase family 95 protein [K15923; EC 3.2.1.51]
  D4L85_15885: glycoside hydrolase family 95 protein [K15923; EC 3.2.1.51]
  D4L85_15905: glycoside hydrolase family 95 protein [K15923; EC 3.2.1.51]
  D4L85_02200: twin-arginine translocation signal domain-containing protein [K01444; EC 3.5.1.26]
  D4L85_05195: glucan endo-1,6-beta-glucosidase [K01201; EC 3.2.1.45]
  D4L85_05200: glucosylceramidase [K01201; EC 3.2.1.45]

Name of this pathway: Other glycan degradation - Chryseolinea soli
KEGG pathway chk00511
Class: Metabolism > Glycan biosynthesis and metabolism
